IMP biosynthesis via de novo pathway in Micromonospora krabiensis

Class: Purine metabolism. Proteins placed by automatic annotation (unreviewed entries).

Sub-pathway: IMP from 5-formamido-1-(5-phospho-D-ribosyl)imidazole-4-carboxamide
Step 1 of 1: IMP cyclohydrolase (EC 3.5.4.10); phosphoribosylaminoimidazolecarboxamide formyltransferase (EC 2.1.2.3). Genes: purH (GA0070620_5268, A0A1C3NAV9)
  IMP + H2O = 5-formamido-1-(5-phospho-D-ribosyl)imidazole-4-carboxamide [RHEA:18445]
  (6R)-10-formyltetrahydrofolate + 5-amino-1-(5-phospho-beta-D-ribosyl)imidazole-4-carboxamide = 5-formamido-1-(5-phospho-D-ribosyl)imidazole-4-carboxamide + (6S)-5,6,7,8-tetrahydrofolate [RHEA:22192]

Sub-pathway: N(1)-(5-phospho-D-ribosyl)glycinamide from 5-phospho-alpha-D-ribose 1-diphosphate
Step 1 of 2: amidophosphoribosyltransferase (EC 2.4.2.14). Genes: purF (GA0070620_4272, A0A1C3N807)
  5-phospho-beta-D-ribosylamine + L-glutamate + diphosphate = 5-phospho-alpha-D-ribose 1-diphosphate + L-glutamine + H2O [RHEA:14905]
Step 2 of 2: phosphoribosylamine--glycine ligase (EC 6.3.4.13). Genes: purD (GA0070620_4296, A0A1C3N830)
  5-phospho-beta-D-ribosylamine + glycine + ATP = N(1)-(5-phospho-beta-D-ribosyl)glycinamide + ADP + phosphate + H(+) [RHEA:17453]

Sub-pathway: N(2)-formyl-N(1)-(5-phospho-D-ribosyl)glycinamide from N(1)-(5-phospho-D-ribosyl)glycinamide (10-formyl THF route)
Step 1 of 1: phosphoribosylglycinamide formyltransferase 1 (EC 2.1.2.2). Genes: purN (GA0070620_5267, A0A1C3NAR8)
  N(1)-(5-phospho-beta-D-ribosyl)glycinamide + (6R)-10-formyltetrahydrofolate = N(2)-formyl-N(1)-(5-phospho-beta-D-ribosyl)glycinamide + (6S)-5,6,7,8-tetrahydrofolate + H(+) [RHEA:15053]

Sub-pathway: 5-amino-1-(5-phospho-D-ribosyl)imidazole from N(2)-formyl-N(1)-(5-phospho-D-ribosyl)glycinamide
Step 1 of 2: phosphoribosylformylglycinamidine synthase (EC 6.3.5.3). Genes: purL (GA0070620_4274, A0A1C3N808), purS (GA0070620_4276, A0A1C3N809)
  N(2)-formyl-N(1)-(5-phospho-beta-D-ribosyl)glycinamide + L-glutamine + ATP + H2O = 2-formamido-N(1)-(5-O-phospho-beta-D-ribosyl)acetamidine + L-glutamate + ADP + phosphate + H(+) [RHEA:17129]
Step 1 of 2: phosphoribosylformylglycinamidine synthase (EC 6.3.5.3); glutaminase (EC 3.5.1.2). Genes: purQ (GA0070620_4275, A0A1C3N813)
  N(2)-formyl-N(1)-(5-phospho-beta-D-ribosyl)glycinamide + L-glutamine + ATP + H2O = 2-formamido-N(1)-(5-O-phospho-beta-D-ribosyl)acetamidine + L-glutamate + ADP + phosphate + H(+) [RHEA:17129]
  L-glutamine + H2O = L-glutamate + NH4(+) [RHEA:15889]
Step 2 of 2: phosphoribosylformylglycinamidine cyclo-ligase (EC 6.3.3.1). Genes: purM (GA0070620_4271, A0A1C3N7Z6)
  2-formamido-N(1)-(5-O-phospho-beta-D-ribosyl)acetamidine + ATP = 5-amino-1-(5-phospho-beta-D-ribosyl)imidazole + ADP + phosphate + H(+) [RHEA:23032]

Sub-pathway: 5-amino-1-(5-phospho-D-ribosyl)imidazole-4-carboxylate from 5-amino-1-(5-phospho-D-ribosyl)imidazole (N5-CAIR route)
Step 1 of 2: 5-(carboxyamino)imidazole ribonucleotide synthase (EC 6.3.4.18). Genes: purK (GA0070620_3406, A0A1C3N5M2)
  5-amino-1-(5-phospho-beta-D-ribosyl)imidazole + hydrogencarbonate + ATP = 5-carboxyamino-1-(5-phospho-D-ribosyl)imidazole + ADP + phosphate + 2 H(+) [RHEA:19317]
Step 2 of 2: 5-(carboxyamino)imidazole ribonucleotide mutase (EC 5.4.99.18). Genes: purE (GA0070620_3405, A0A1C3N5M0)
  5-carboxyamino-1-(5-phospho-D-ribosyl)imidazole + H(+) = 5-amino-1-(5-phospho-D-ribosyl)imidazole-4-carboxylate [RHEA:13193]

Sub-pathway: 5-amino-1-(5-phospho-D-ribosyl)imidazole-4-carboxamide from 5-amino-1-(5-phospho-D-ribosyl)imidazole-4-carboxylate
Step 1 of 2: phosphoribosylaminoimidazolesuccinocarboxamide synthase (EC 6.3.2.6). Genes: purC (GA0070620_5375, A0A1C3NB14)
  5-amino-1-(5-phospho-D-ribosyl)imidazole-4-carboxylate + L-aspartate + ATP = (2S)-2-[5-amino-1-(5-phospho-beta-D-ribosyl)imidazole-4-carboxamido]succinate + ADP + phosphate + 2 H(+) [RHEA:22628]
Step 2 of 2: adenylosuccinate lyase (EC 4.3.2.2). Genes: GA0070620_4279 (A0A1C3N812)
  (2S)-2-[5-amino-1-(5-phospho-beta-D-ribosyl)imidazole-4-carboxamido]succinate = 5-amino-1-(5-phospho-beta-D-ribosyl)imidazole-4-carboxamide + fumarate [RHEA:23920]
  N(6)-(1,2-dicarboxyethyl)-AMP = fumarate + AMP [RHEA:16853]
